EMBL GEMs Lactobacillus concavus DSM 17758: Cofactor and Prosthetic Group Biosynthesis
Organism: Lactobacillus concavus DSM 17758
64 reactions and 37 genes.
The model file names no subsystems; reactions are grouped by the subsystem or pathway that their identifiers have in BiGG, VMH, KEGG or MetaCyc, so a group may be only a fragment of its pathway.

reaction | equation | compartment | EC | gene rule | PMID
4-aminobenzoate synthase | 4-amino-4-deoxychorismate => 4-Aminobenzoate + H+ + Pyruvate | cytosol | 4.1.3.38 | WP_057823084.1 | -
L-aspartate oxidase | L-Aspartate + Fumarate => H+ + Iminoaspartate + Succinate | cytosol | 1.5.99 | - | -
Quinolinate synthase | Dihydroxyacetone phosphate + Iminoaspartate => 2 H2O + Phosphate + Quinolinate | cytosol | 2.5.1.72 | WP_057822822.1 | -
Nicotinate-nucleotide diphosphorylase (carboxylating) | 2 H+ + 5-Phospho-alpha-D-ribose 1-diphosphate + Quinolinate => CO2 + Nicotinate D-ribonucleotide + Diphosphate | cytosol | 2.4.2.19 | - | -
Biotin synthase | Dethiobiotin + 2 Sulfur <=> Biotin + Hydrogen sulfide | cytosol | 2.8.1.6 | - | -
2,3-dihydroxybenzoylserine hydrolase | 2,3-dihydroxybenzoylserine + H2O => 2,3-Dihydroxybenzoate + L-Serine | cytosol | - | - | -
2,3-dihydroxybenzoate adenylate synthase | 2,3-Dihydroxybenzoate + ATP => (2,3-Dihydroxybenzoyl)adenylate + Diphosphate | cytosol | 2.7.7.58 | - | -
Enterochelin synthase | 3 (2,3-Dihydroxybenzoyl)adenylate + 3 L-seryl-AMP => 6 AMP + Enterochelin + 6 H+ | cytosol | - | - | -
(L-seryl)adenylate synthase | ATP + H+ + L-Serine <=> Diphosphate + L-seryl-AMP | cytosol | - | WP_057823175.1 | -
Dihydrofolate synthase | ATP + Dihydropteroate + L-Glutamate => ADP + 7,8-Dihydrofolate + H+ + Phosphate | cytosol | 6.3.2.17 | WP_057825491.1 | -
Dihydrofolate reductase | 7,8-Dihydrofolate + H+ + NADPH <=> NADP+ + 5,6,7,8-Tetrahydrofolate | cytosol | 1.5.1.3 | WP_057822963.1 | -
Glutathione oxidoreductase | Oxidized glutathione + H+ + NADPH <=> 2 Reduced glutathione + NADP+ | cytosol | 1.8.1.7 | WP_057824929.1 or WP_057825190.1 | -
Formaldehyde glutathione ligase (spontaneous) | Formaldehyde + Reduced glutathione <=> Hydroxymethylglutathione | cytosol | 4.4.1.22 | none (spontaneous) | -
Formaldehyde dehydrogenase | Hydroxymethylglutathione + NAD+ <=> S-Formylglutathione + H+ + NADH | cytosol | 1.1.1, 1.1.1.284 | - | -
S-Formylglutathione hydralase | S-Formylglutathione + H2O => Formate + Reduced glutathione + H+ | cytosol | 3.1.2.12 | WP_057823773.1 | -
GTP cyclohydrolase I | GTP + H2O => 2-Amino-4-hydroxy-6-(erythro-1,2,3-trihydroxypropyl)dihydropteridine triphosphate + Formate + H+ | cytosol | 3.5.4.16 | - | -
Dihydroneopterin triphosphate pyrophosphatase | 2-Amino-4-hydroxy-6-(erythro-1,2,3-trihydroxypropyl)dihydropteridine triphosphate + H2O => Dihydroneopterin monophosphate + H+ + Diphosphate | cytosol | 3.6.1.67 | WP_057824730.1 | -
Dihydroneopterin monophosphate dephosphorylase | Dihydroneopterin monophosphate + H2O => Dihydroneopterin + Phosphate | cytosol | 3.6.1.- | WP_057824730.1 or WP_057825807.1 | -
GTP diphosphokinase | ATP + GTP => AMP + Guanosine 3'-diphosphate 5'-triphosphate + H+ | cytosol | 2.7.6.5 | WP_057824627.1 or WP_083479183.1 | -
Guanosine 3'-diphosphate 5'-triphosphate 3'-diphosphatase | Guanosine 3'-diphosphate 5'-triphosphate + H2O => GTP + Diphosphate | cytosol | 3.1.7.2 | - | -
Hydroxyethylthiazole kinase | 4-Methyl-5-(2-hydroxyethyl)-thiazole + ATP => 4-Methyl-5-(2-phosphoethyl)-thiazole + ADP + H+ | cytosol | 2.7.1.50 | - | -
Thiamine-phosphate diphosphorylase | 2-Methyl-4-amino-5-hydroxymethylpyrimidine diphosphate + 4-Methyl-5-(2-phosphoethyl)-thiazole + H+ => Diphosphate + Thiamin monophosphate | cytosol | 2.5.1.3 | - | -
Thiamine-phosphate kinase | ATP + Thiamin monophosphate => ADP + Thiamine diphosphate | cytosol | 2.7.4.16 | - | -
Acidphosphatase | 2 H2O + Thiamine diphosphate => H+ + 2 Phosphate + Thiamin | cytosol | 3.1.3.2 | WP_057824623.1 | -
Thiamine kinase | ATP + Thiamin => ADP + H+ + Thiamin monophosphate | cytosol | 2.7.1.89 | - | -
Hydroxymethylpyrimidine kinase (ATP) | 4-Amino-5-hydroxymethyl-2-methylpyrimidine + ATP => 4-Amino-2-methyl-5-phosphomethylpyrimidine + ADP + H+ | cytosol | 2.7.1.49 | WP_057825676.1 | -
Phosphomethylpyrimidine kinase | 4-Amino-2-methyl-5-phosphomethylpyrimidine + ATP => 2-Methyl-4-amino-5-hydroxymethylpyrimidine diphosphate + ADP | cytosol | 2.7.4.7 | WP_057825676.1 | -
2-Methyl-4-amino-5-hydroxymethylpyrimidine diphosphatase | 2-Methyl-4-amino-5-hydroxymethylpyrimidine diphosphate + H2O => 4-Amino-2-methyl-5-phosphomethylpyrimidine + H+ + Phosphate | cytosol | - | WP_057823919.1 | -
Isopentenyl-diphosphate D-isomerase | Isopentenyl diphosphate <=> Dimethylallyl diphosphate | cytosol | 5.3.3.2 | WP_057824035.1 | -
Dimethylallyltranstransferase | Dimethylallyl diphosphate + Isopentenyl diphosphate => Geranyl diphosphate + Diphosphate | cytosol | 2.5.1.1 | WP_057823029.1 | -
Geranyltranstransferase | Geranyl diphosphate + Isopentenyl diphosphate => Farnesyl diphosphate + Diphosphate | cytosol | 2.5.1.10 | WP_057823029.1 | -
Octaprenyl pyrophosphate synthase | Farnesyl diphosphate + 5 Isopentenyl diphosphate => All-trans-Octaprenyl diphosphate + 5 Diphosphate | cytosol | 2.5.1.90 | - | -
1,4-dihydroxy-2-naphthoate octaprenyltransferase | 1,4-Dihydroxy-2-naphthoate + All-trans-Octaprenyl diphosphate => 2-Demethylmenaquinone 8 + CO2 + H+ + Diphosphate | cytosol | - | - | -
S-adenosylmethione:2-demethylmenaquinone methyltransferase | 2-Demethylmenaquinone 8 + S-Adenosyl-L-methionine => S-Adenosyl-L-homocysteine + H+ + Menaquinone 8 | cytosol | - | WP_057824574.1 | -
NAD diphosphatase | H2O + NAD+ => AMP + 2 H+ + NMN | cytosol | 3.6.1.9 | WP_057825037.1 | -
Nicotinamide-nucleotide adenylyltransferase | ATP + H+ + NMN => NAD+ + Diphosphate | cytosol | 2.7.7.18 | WP_057823785.1 or WP_057825807.1 | -
NAD kinase | ATP + NAD+ => ADP + H+ + NADP+ | cytosol | 2.7.1.23 | WP_057825908.1 | -
NADP phosphatase | H2O + NADP+ => NAD+ + Phosphate | cytosol | 3.1.3.- | - | -
NAD synthase (nh3) | ATP + Deamino-NAD+ + Ammonium => AMP + H+ + NAD+ + Diphosphate | cytosol | 6.3.1.5 | WP_057825119.1 | -
Nicotinamidase | H2O + Nicotinamide => Nicotinate + Ammonium | cytosol | 3.5.1.19 | WP_057825242.1 | -
Pantothenate kinase | ATP + (R)-Pantothenate => D-4'-Phosphopantothenate + ADP + H+ | cytosol | 2.7.1.33 | WP_057824684.1 | -
Phosphopantothenate-cysteine ligase | D-4'-Phosphopantothenate + CTP + L-Cysteine => N-((R)-4-Phosphopantothenoyl)-L-cysteine + CMP + H+ + Diphosphate | cytosol | 6.3.2.5 | WP_057823018.1 | -
Phosphopantothenoylcysteine decarboxylase | N-((R)-4-Phosphopantothenoyl)-L-cysteine + H+ => CO2 + Pantetheine 4'-phosphate | cytosol | 4.1.1.36 | WP_057823018.1 | -
Pantetheine-phosphate adenylyltransferase | ATP + H+ + Pantetheine 4'-phosphate => Dephospho-CoA + Diphosphate | cytosol | 2.7.7.3 | WP_057824370.1 | -
Dephospho-CoA kinase | ATP + Dephospho-CoA => ADP + CoA + H+ | cytosol | 2.7.1.24 | WP_083479062.1 | -
Riboflavin kinase | ATP + Riboflavin => ADP + FMN + H+ | cytosol | 2.7.1.26 | WP_057825178.1 | -
FMN adenylyltransferase | ATP + FMN + H+ => FAD + Diphosphate | cytosol | 2.7.7.2 | WP_057825178.1 | -
FMN reductase | FMN + H+ + NADH => Reduced FMN + NAD+ | cytosol | 1.5.1.42 | WP_057824331.1 | -
FMN reductase | FMN + H+ + NADPH => Reduced FMN + NADP+ | cytosol | 1.5.1.39 | WP_057824331.1 | -
Ribosylnicotinamide kinase | ATP + N Ribosylnicotinamide C11H15N2O5 => ADP + H+ + NMN | cytosol | 2.7.1.22 | WP_057824152.1 | -
5'-deoxyadenosine nuclosidase | 5'-Deoxyadenosine + H2O => 5'-deoxyribose + Adenine | cytosol | - | - | -
D-alanine transaminase | D-Alanine + Pyridoxal 5'-phosphate => Pyridoxamine 5'-phosphate + Pyruvate | cytosol | - | WP_057823393.1 | -
Hypothetical enyme | H2O + Pyridoxamine 5'-phosphate => Phosphate + Pyridoxamine | cytosol | 3.1.3.74 | WP_083479098.1 | -
Alanine transaminase | L-Alanine + Pyridoxal 5'-phosphate => Pyridoxamine 5'-phosphate + Pyruvate | cytosol | - | WP_057823393.1 | -
Biotin synthase | [2Fe-2S] iron-sulfur cluster + S-Adenosyl-L-methionine + Dethiobiotin => [2Fe-1S] desulfurated iron-sulfur cluster + Biotin + 5'-Deoxyadenosine + H+ + L-Methionine | cytosol | - | - | -
ISC [2Fe-2S] regeneration | [2Fe-1S] desulfurated iron-sulfur cluster + IscS with bound sulfur + IscU scaffold protein => 4 H+ + IscS sulfur acceptor protein + IscU with bound [2Fe-2S] cluster | cytosol | - | WP_057823353.1 and WP_057825435.1 | -
ISC Cysteine desulfuration | L-Cysteine + IscS sulfur acceptor protein => L-Alanine + IscS with bound sulfur | cytosol | - | WP_057825435.1 | -
ISC [2Fe-2S] Transfer | 4 H+ + IscU with bound [2Fe-2S] cluster => [2Fe-2S] iron-sulfur cluster + IscU scaffold protein | cytosol | - | WP_057823353.1 and WP_057825435.1 | -
Iron-sulfur cluster damage (peroxide, spontaneous) | 2 [4Fe-4S] iron-sulfur cluster + 2 H+ + Hydrogen peroxide => 2 [3Fe-4S] damaged iron-sulfur cluster + 2 Fe3+ + 2 H2O | cytosol | - | none (spontaneous) | -
Iron-sulfur cluster repair | [3Fe-4S] damaged iron-sulfur cluster + Fe2+ => [4Fe-4S] iron-sulfur cluster | cytosol | - | WP_057825176.1 | -
Pyridoxine 5-phosphate phosphatase | H2O + Pyridoxine 5'-phosphate => Phosphate + Pyridoxine | cytosol | 3.1.3.74 | WP_057823212.1 or WP_083479098.1 | -
Pyridoxine kinase | ATP + Pyridoxine => ADP + H+ + Pyridoxine 5'-phosphate | cytosol | 2.7.1.35 | - | -
Pyridoxal kinase | ATP + Pyridoxal => ADP + H+ + Pyridoxal 5'-phosphate | cytosol | 2.7.1.35 | - | -
Pyridoxal 5-phosphate phosphatase | H2O + Pyridoxal 5'-phosphate => Phosphate + Pyridoxal | cytosol | 3.1.3.74 | WP_057823212.1 or WP_057823919.1 or WP_057824287.1 or WP_083479098.1 | -

Genes: WP_057823919.1, WP_057823084.1, WP_057823393.1, WP_057824574.1, WP_057822963.1, WP_057825491.1, WP_057823029.1, WP_057824730.1, WP_057825807.1, WP_083479062.1, WP_057825176.1, WP_057825178.1, WP_057824331.1, WP_057824929.1, WP_057825190.1, WP_057824627.1, WP_083479183.1, WP_057825676.1, WP_083479098.1, WP_057823353.1, WP_057825435.1, WP_057824035.1, WP_057825037.1, WP_057825908.1, WP_057825119.1, WP_057823785.1, WP_057825242.1, WP_057823212.1, WP_057824684.1, WP_057823018.1, WP_057824370.1, WP_057824287.1, WP_057822822.1, WP_057824152.1, WP_057823175.1, WP_057823773.1, WP_057824623.1